Lipid metabolism > glycerolipid metabolism > diacylglycerol biosynthesis
Manihot esculenta, MapMan bin assignment (MapMan store resource 540)

Identifier: 5.2.2
Parent bin: Lipid metabolism > glycerolipid metabolism
Child terms with annotated genes: Lipid metabolism > glycerolipid metabolism > diacylglycerol biosynthesis > phosphatidate phosphatase (LPP-alpha) (5); Lipid metabolism > glycerolipid metabolism > diacylglycerol biosynthesis > phosphatidate phosphatase (LPP-beta) (1); Lipid metabolism > glycerolipid metabolism > diacylglycerol biosynthesis > phosphatidate phosphatase (LPP-gamma) (1); Lipid metabolism > glycerolipid metabolism > diacylglycerol biosynthesis > phosphatidate phosphatase (LPP-epsilon) (2)

Lipid metabolism > glycerolipid metabolism > diacylglycerol biosynthesis > phosphatidate phosphatase (LPP-alpha) (5):
LOC110600109, LOC110608729, LOC110616930, LOC110623278, LOC110630685

Lipid metabolism > glycerolipid metabolism > diacylglycerol biosynthesis > phosphatidate phosphatase (LPP-beta) (1):
LOC110628929

Lipid metabolism > glycerolipid metabolism > diacylglycerol biosynthesis > phosphatidate phosphatase (LPP-gamma) (1):
LOC110620881

Lipid metabolism > glycerolipid metabolism > diacylglycerol biosynthesis > phosphatidate phosphatase (LPP-epsilon) (2):
LOC110601477, LOC110609666
